L-methionine biosynthesis via de novo pathway in Kytococcus aerolatus

Class: Amino-acid biosynthesis. Proteins placed by automatic annotation (unreviewed entries).

Sub-pathway: L-homoserine from L-aspartate
Step 1 of 3: aspartate kinase (EC 2.7.2.4). Genes: SAMN05445756_0630 (A0A212T8L7)
  L-aspartate + ATP = 4-phospho-L-aspartate + ADP [RHEA:23776]
Step 2 of 3: aspartate-semialdehyde dehydrogenase (EC 1.2.1.11). Genes: asd (SAMN05445756_0631, A0A212T7Z8)
  L-aspartate 4-semialdehyde + phosphate + NADP(+) = 4-phospho-L-aspartate + NADPH + H(+) [RHEA:24284]
Step 3 of 3: homoserine dehydrogenase (EC 1.1.1.3). Genes: SAMN05445756_0880 (A0A212TBV3)
  L-homoserine + NAD(+) = L-aspartate 4-semialdehyde + NADH + H(+) [RHEA:15757]
  L-homoserine + NADP(+) = L-aspartate 4-semialdehyde + NADPH + H(+) [RHEA:15761]

Sub-pathway: O-acetyl-L-homoserine from L-homoserine
Step 1 of 1: homoserine O-acetyltransferase (EC 2.3.1.31). Genes: metXA (SAMN05445756_1952, A0A212U577)
  L-homoserine + acetyl-CoA = O-acetyl-L-homoserine + CoA [RHEA:13701]
